Organism: Solanum tuberosum
Source: MapMan bin assignment (Mercator4 v7, UniTato)

Genes assigned to this bin (2):
- Soltu.DM.03G034490
- Soltu.DM.10G023440

MapMan bin: 25 > 5 > 3 > 1
Identifier: 25.5.3.1
Parent bin: 25 > 5 > 3
